Organism: Brassica napus
Source: MapMan bin assignment (PLAZA 5.0)

Genes assigned to this bin (14):
A02p01050, A02p09050, A05p01050, A05p01060, A10p13830, C02p05100, C02p05150, C02p05190, C02p15190, C04p01190, C04p01200, C09p48060, C09p48070, C09p65270

MapMan bin: Redox homeostasis > ascorbate-based redox regulation > ascorbate metabolism > L-gulose and D-gluconorate biosynthesis pathways > L-gulono-1,4-lactone oxidase (GULLO)
Identifier: 10.5.6.2.1
Parent bin: Redox homeostasis > ascorbate-based redox regulation > ascorbate metabolism > L-gulose and D-gluconorate biosynthesis pathways
